One subsystem of EMBL GEMs Verminephrobacter eiseniae EF01 2, a genome-scale metabolic model of Verminephrobacter eiseniae EF01 2: 113 reactions and 44 genes.
The model file names no subsystems; reactions are grouped by the subsystem or pathway that their identifiers have in BiGG, VMH, KEGG or MetaCyc, so a group may be only a fragment of its pathway.

- Acetoacetyl-ACP + H+ + NADPH <=> (3R)-3-Hydroxyacyl-[acyl-carrier protein] + NADP+ in the cytosol. 3-oxoacyl-[acyl-carrier-protein] reductase (n-C4:0) (EC 1.1.1.100), encoded by WP_011810096.1 or WP_011810972.1 or WP_011811303.1 or WP_041950308.1.
- (3R)-3-Hydroxyacyl-[acyl-carrier protein] => But-2-enoyl-[acyl-carrier protein] + H2O in the cytosol. 3-hydroxyacyl-[acyl-carrier-protein] dehydratase (n-C4:0) (EC 4.2.1.58), encoded by WP_011809217.1 or WP_011809913.1.
- But-2-enoyl-[acyl-carrier protein] + H+ + NADH => Butyryl-ACP (n-C4:0ACP) + NAD+ in the cytosol. Enoyl-[acyl-carrier-protein] reductase (NADH) (n-C4:0) (EC 2.3.1.-), encoded by WP_011811512.1 or WP_011811568.1.
- Butyryl-ACP (n-C4:0ACP) + H+ + Malonyl-[acyl-carrier protein] => 3-Oxohexanoyl-[acyl-carrier protein] + Acyl carrier protein + CO2 in the cytosol. 3-oxoacyl-[acyl-carrier-protein] synthase (n-C6:0) (EC 2.3.1.86), encoded by WP_011809914.1 or WP_011810283.1 or WP_011810970.1.
- 3-Oxohexanoyl-[acyl-carrier protein] + H+ + NADPH <=> (R)-3-Hydroxyhexanoyl-[acyl-carrier protein] + NADP+ in the cytosol. 3-oxoacyl-[acyl-carrier-protein] reductase (n-C6:0) (EC 2.3.1.86), encoded by WP_011810096.1 or WP_011810972.1 or WP_011811303.1 or WP_041950308.1.
- (R)-3-Hydroxyhexanoyl-[acyl-carrier protein] => H2O + Trans-Hex-2-enoyl-[acyl-carrier protein] in the cytosol. 3-hydroxyacyl-[acyl-carrier-protein] dehydratase (n-C6:0) (EC 4.2.1.59), encoded by WP_011809217.1 or WP_011809913.1.
- H+ + NADH + Trans-Hex-2-enoyl-[acyl-carrier protein] => Hexanoyl-ACP (n-C6:0ACP) + NAD+ in the cytosol. Enoyl-[acyl-carrier-protein] reductase (NADH) (n-C6:0) (EC 2.3.1.-), encoded by WP_011811512.1 or WP_011811568.1.
- H+ + Hexanoyl-ACP (n-C6:0ACP) + Malonyl-[acyl-carrier protein] => 3-Oxooctanoyl-[acyl-carrier protein] + Acyl carrier protein + CO2 in the cytosol. 3-oxoacyl-[acyl-carrier-protein] synthase (n-C8:0) (EC 2.3.1.86), encoded by WP_011809914.1 or WP_011810283.1 or WP_011810970.1.
- 3-Oxooctanoyl-[acyl-carrier protein] + H+ + NADPH <=> (R)-3-Hydroxyoctanoyl-[acyl-carrier protein] + NADP+ in the cytosol. 3-oxoacyl-[acyl-carrier-protein] reductase (n-C8:0) (EC 2.3.1.86), encoded by WP_011810096.1 or WP_011810972.1 or WP_011811303.1 or WP_041950308.1.
- (R)-3-Hydroxyoctanoyl-[acyl-carrier protein] => H2O + Trans-Oct-2-enoyl-[acyl-carrier protein] in the cytosol. 3-hydroxyacyl-[acyl-carrier-protein] dehydratase (n-C8:0) (EC 4.2.1.59), encoded by WP_011809217.1 or WP_011809913.1.
- H+ + NADH + Trans-Oct-2-enoyl-[acyl-carrier protein] => NAD+ + Octanoyl-ACP (n-C8:0ACP) in the cytosol. Enoyl-[acyl-carrier-protein] reductase (NADH) (n-C8:0) (EC 2.3.1.-), encoded by WP_011811512.1 or WP_011811568.1.
- H+ + Malonyl-[acyl-carrier protein] + Octanoyl-ACP (n-C8:0ACP) => 3-Oxodecanoyl-[acyl-carrier protein] + Acyl carrier protein + CO2 in the cytosol. 3-oxoacyl-[acyl-carrier-protein] synthase (n-C10:0) (EC 2.3.1.86), encoded by WP_011809914.1 or WP_011810283.1 or WP_011810970.1.
- 3-Oxodecanoyl-[acyl-carrier protein] + H+ + NADPH <=> (R)-3-Hydroxydecanoyl-[acyl-carrier protein] + NADP+ in the cytosol. 3-oxoacyl-[acyl-carrier-protein] reductase (n-C10:0) (EC 2.3.1.86), encoded by WP_011810096.1 or WP_011810972.1 or WP_011811303.1 or WP_041950308.1.
- (R)-3-Hydroxydecanoyl-[acyl-carrier protein] => H2O + Trans-Dec-2-enoyl-[acyl-carrier protein] in the cytosol. 3-hydroxyacyl-[acyl-carrier-protein] dehydratase (n-C10:0) (EC 4.2.1.59), encoded by WP_011809217.1 or WP_011809913.1.
- H+ + NADH + Trans-Dec-2-enoyl-[acyl-carrier protein] => Decanoyl-ACP (n-C10:0ACP) + NAD+ in the cytosol. Enoyl-[acyl-carrier-protein] reductase (NADH) (n-C10:0) (EC 2.3.1.-), encoded by WP_011811512.1 or WP_011811568.1.
- Decanoyl-ACP (n-C10:0ACP) + H+ + Malonyl-[acyl-carrier protein] => 3-Oxododecanoyl-[acyl-carrier protein] + Acyl carrier protein + CO2 in the cytosol. 3-oxoacyl-[acyl-carrier-protein] synthase (n-C12:0) (EC 2.3.1.86), encoded by WP_011809914.1 or WP_011810283.1 or WP_011810970.1.
- 3-Oxododecanoyl-[acyl-carrier protein] + H+ + NADPH <=> (R)-3-Hydroxydodecanoyl-[acyl-carrier protein] + NADP+ in the cytosol. 3-oxoacyl-[acyl-carrier-protein] reductase (n-C12:0) (EC 2.3.1.86), encoded by WP_011810096.1 or WP_011810972.1 or WP_011811303.1 or WP_041950308.1.
- (R)-3-Hydroxydodecanoyl-[acyl-carrier protein] => H2O + Trans-Dodec-2-enoyl-[acyl-carrier protein] in the cytosol. 3-hydroxyacyl-[acyl-carrier-protein] dehydratase (n-C12:0) (EC 4.2.1.59), encoded by WP_011809217.1 or WP_011809913.1.
- H+ + NADH + Trans-Dodec-2-enoyl-[acyl-carrier protein] => Dodecanoyl-ACP (n-C12:0ACP) + NAD+ in the cytosol. Enoyl-[acyl-carrier-protein] reductase (NADH) (n-C12:0) (EC 2.3.1.-), encoded by WP_011811512.1 or WP_011811568.1.
- Dodecanoyl-ACP (n-C12:0ACP) + H+ + Malonyl-[acyl-carrier protein] => 3-Oxotetradecanoyl-[acyl-carrier protein] + Acyl carrier protein + CO2 in the cytosol. 3-oxoacyl-[acyl-carrier-protein] synthase (n-C14:0) (EC 2.3.1.86), encoded by WP_011809914.1 or WP_011810283.1 or WP_011810970.1.
- 3-Oxotetradecanoyl-[acyl-carrier protein] + H+ + NADPH <=> (R)-3-Hydroxytetradecanoyl-[acyl-carrier protein] + NADP+ in the cytosol. 3-oxoacyl-[acyl-carrier-protein] reductase (n-C14:0) (EC 2.3.1.86), encoded by WP_011810096.1 or WP_011810972.1 or WP_011811303.1 or WP_041950308.1.
- (R)-3-Hydroxytetradecanoyl-[acyl-carrier protein] => H2O + Trans-Tetradec-2-enoyl-[acyl-carrier protein] in the cytosol. 3-hydroxyacyl-[acyl-carrier-protein] dehydratase (n-C14:0) (EC 4.2.1.59), encoded by WP_011809217.1 or WP_011809913.1.
- H+ + NADH + Trans-Tetradec-2-enoyl-[acyl-carrier protein] => Myristoyl-ACP (n-C14:0ACP) + NAD+ in the cytosol. Enoyl-[acyl-carrier-protein] reductase (NADH) (n-C14:0) (EC 2.3.1.-), encoded by WP_011811512.1 or WP_011811568.1.
- H+ + Malonyl-[acyl-carrier protein] + Myristoyl-ACP (n-C14:0ACP) => 3-Oxohexadecanoyl-[acyl-carrier protein] + Acyl carrier protein + CO2 in the cytosol. 3-oxoacyl-[acyl-carrier-protein] synthase (n-C16:0) (EC 2.3.1.86), encoded by WP_011809914.1 or WP_011810283.1 or WP_011810970.1.
- 3-Oxohexadecanoyl-[acyl-carrier protein] + H+ + NADPH <=> R-3-hydroxypalmitoyl-[acyl-carrier protein] + NADP+ in the cytosol. 3-oxoacyl-[acyl-carrier-protein] reductase (n-C16:0) (EC 2.3.1.86), encoded by WP_011810096.1 or WP_011810972.1 or WP_011811303.1 or WP_041950308.1.
- R-3-hydroxypalmitoyl-[acyl-carrier protein] => H2O + Trans-Hexadec-2-enoyl-[acyl-carrier protein] in the cytosol. 3-hydroxyacyl-[acyl-carrier-protein] dehydratase (n-C16:0) (EC 4.2.1.59), encoded by WP_011809217.1 or WP_011809913.1.
- H+ + NADH + Trans-Hexadec-2-enoyl-[acyl-carrier protein] => NAD+ + Palmitoyl-ACP (n-C16:0ACP) in the cytosol. Enoyl-[acyl-carrier-protein] reductase (NADH) (n-C16:0) (EC 1.3.1.9), encoded by WP_011811512.1 or WP_011811568.1.
- H+ + Malonyl-[acyl-carrier protein] + Palmitoyl-ACP (n-C16:0ACP) => 3-Oxooctadecanoyl-[acyl-carrier protein] + Acyl carrier protein + CO2 in the cytosol. 3-oxoacyl-[acyl-carrier-protein] synthase (n-C18:0) (EC 2.3.1.41), encoded by WP_011809914.1 or WP_011810283.1 or WP_011810970.1.
- 3-Oxooctadecanoyl-[acyl-carrier protein] + H+ + NADPH <=> (R)-3-Hydroxyoctadecanoyl-[acyl-carrier protein] + NADP+ in the cytosol. 3-oxoacyl-[acyl-carrier-protein] reductase (n-C18:0) (EC 1.1.1.100), encoded by WP_011810096.1 or WP_011810972.1 or WP_011811303.1 or WP_041950308.1.
- (R)-3-Hydroxyoctadecanoyl-[acyl-carrier protein] => H2O + Trans-octadec-2-enoyl-[acyl-carrier protein] in the cytosol. 3-hydroxyacyl-[acyl-carrier-protein] dehydratase (n-C18:0) (EC 4.2.1.61), encoded by WP_011809217.1 or WP_011809913.1.
- H+ + NADH + Trans-octadec-2-enoyl-[acyl-carrier protein] => NAD+ + Octadecanoyl-ACP (n-C18:0ACP) in the cytosol. Enoyl-[acyl-carrier-protein] reductase (NADH) (n-C18:0) (EC 1.3.1.9), encoded by WP_011811512.1 or WP_011811568.1.
- H+ + NADPH + Trans-octadec-2-enoyl-[acyl-carrier protein] => NADP+ + Octadecanoyl-ACP (n-C18:0ACP) in the cytosol. Enoyl-[acyl-carrier-protein] reductase (NADPH) (n-C18:0) (EC 1.3.1.10), encoded by WP_011811512.1.
- Acyl carrier protein + ATP + Tetradecanoate (n-C14:0) => AMP + Myristoyl-ACP (n-C14:0ACP) + Diphosphate in the cytosol. Acyl-[acyl-carrier-protein] synthetase (n-C14:0) (EC 6.2.1.20), encoded by WP_011809422.1.
- Acyl carrier protein + ATP + Tetradecenoate (n-C14:1) => AMP + Diphosphate + Cis-tetradec-7-enoyl-[acyl-carrier protein] (n-C14:1) in the cytosol. Acyl-[acyl-carrier-protein] synthetase  (n-C14:1) (EC 6.2.1.20), encoded by WP_011809422.1.
- H+ + Malonyl-[acyl-carrier protein] + Cis-tetradec-7-enoyl-[acyl-carrier protein] (n-C14:1) => 3-oxo-cis-palm-9-eoyl-[acyl-carrier protein] + Acyl carrier protein + CO2 in the cytosol. 3-oxoacyl-[acyl-carrier-protein] synthase (n-C16:1) (EC 2.3.1.41), encoded by WP_011809914.1 or WP_011810283.1 or WP_011810970.1.
- 3-oxo-cis-palm-9-eoyl-[acyl-carrier protein] + H+ + NADPH => (R)-3-hydroxy-cis-palm-9-eoyl-[acyl-carrier protein] + NADP+ in the cytosol. 3-oxoacyl-[acyl-carrier-protein] reductase (n-C16:1) (EC 1.1.1.100), encoded by WP_011810096.1 or WP_011810972.1 or WP_011811303.1 or WP_041950308.1.
- (R)-3-hydroxy-cis-palm-9-eoyl-[acyl-carrier protein] => H2O + Trans-3-cis-9-palmitoleoyl-[acyl-carrier protein] in the cytosol. 3-hydroxyacyl-[acyl-carrier-protein] dehydratase (n-C16:1) (EC 4.2.1.61), encoded by WP_011809217.1 or WP_011809913.1.
- H+ + NADH + Trans-3-cis-9-palmitoleoyl-[acyl-carrier protein] => Cis-hexadec-9-enoyl-[acyl-carrier protein] (n-C16:1) + NAD+ in the cytosol. Enoyl-[acyl-carrier-protein] reductase (NADH) (n-C16:1) (EC 1.3.1.9), encoded by WP_011811512.1 or WP_011811568.1.
- H+ + Cis-hexadec-9-enoyl-[acyl-carrier protein] (n-C16:1) + Malonyl-[acyl-carrier protein] => 3-oxo-cis-vacc-11-enoyl-[acyl-carrier protein] + Acyl carrier protein + CO2 in the cytosol. 3-oxoacyl-[acyl-carrier-protein] synthase (n-C18:1) (EC 2.3.1.179), encoded by WP_011809914.1 or WP_011810283.1 or WP_011810970.1.
- 3-oxo-cis-vacc-11-enoyl-[acyl-carrier protein] + H+ + NADPH => (R)-3-hydroxy-cis-vacc-11-enoyl-[acyl-carrier protein] + NADP+ in the cytosol. 3-oxoacyl-[acyl-carrier-protein] reductase (n-C18:1) (EC 1.1.1.100), encoded by WP_011810096.1 or WP_011810972.1 or WP_011811303.1 or WP_041950308.1.
- (R)-3-hydroxy-cis-vacc-11-enoyl-[acyl-carrier protein] => H2O + Trans-3-cis-11-vacceoyl-[acyl-carrier protein] in the cytosol. 3-hydroxyacyl-[acyl-carrier-protein] dehydratase (n-C18:1) (EC 4.2.1.61), encoded by WP_011809217.1 or WP_011809913.1.
- H+ + NADH + Trans-3-cis-11-vacceoyl-[acyl-carrier protein] => NAD+ + Cis-octadec-11-enoyl-[acyl-carrier protein] (n-C18:1) in the cytosol. Enoyl-[acyl-carrier-protein] reductase (NADH) (n-C18:1) (EC 1.3.1.9), encoded by WP_011811512.1 or WP_011811568.1.
- H+ + NADPH + Trans-3-cis-11-vacceoyl-[acyl-carrier protein] => NADP+ + Cis-octadec-11-enoyl-[acyl-carrier protein] (n-C18:1) in the cytosol. Enoyl-[acyl-carrier-protein] reductase (NADPH) (n-C18:1) (EC 1.3.1.10), encoded by WP_011811512.1.
- Acyl carrier protein + ATP + Hexadecanoate (n-C16:0) => AMP + Palmitoyl-ACP (n-C16:0ACP) + Diphosphate in the cytosol. Acyl-[acyl-carrier-protein] synthetase  (n-C16:0) (EC 6.2.1.20), encoded by WP_011809422.1.
- Acyl carrier protein + ATP + Hexadecenoate (n-C16:1) => AMP + Cis-hexadec-9-enoyl-[acyl-carrier protein] (n-C16:1) + Diphosphate in the cytosol. Acyl-[acyl-carrier-protein] synthetase  (n-C16:1), encoded by WP_011809422.1.
- Acyl carrier protein + ATP + Octadecenoate (n-C18:1) => AMP + Cis-octadec-11-enoyl-[acyl-carrier protein] (n-C18:1) + Diphosphate in the cytosol. Acyl-[acyl-carrier-protein] synthetase  (n-C18:1), encoded by WP_011809422.1.
- Acyl carrier protein + ATP + Octadecanoate (n-C18:0) => AMP + Octadecanoyl-ACP (n-C18:0ACP) + Diphosphate in the cytosol. Acyl-[acyl-carrier-protein] synthetase  (n-C18:0) (EC 6.2.1.20), encoded by WP_011809422.1.
- Acyl carrier protein + ATP + Dodecanoate (n-C12:0) => AMP + Dodecanoyl-ACP (n-C12:0ACP) + Diphosphate in the cytosol. Acyl-[acyl-carrier-protein] synthetase  (n-C12:0) (EC 6.2.1.), encoded by WP_011809422.1.
- Acyl carrier protein + ATP + Decanoate (n-C10:0) => AMP + Decanoyl-ACP (n-C10:0ACP) + Diphosphate in the cytosol. Acyl-[acyl-carrier-protein] synthetase  (n-C10:0) (EC 6.2.1.20), encoded by WP_011809422.1.
- Decanoyl-ACP (n-C10:0ACP) + H2O => Acyl carrier protein + Decanoate (n-C10:0) + H+ in the cytosol. Fatty-acyl-ACP hydrolase (EC 3.1.2.21), no gene assigned.
- Acyl carrier protein + ATP + Octanoate (n-C8:0) => AMP + Octanoyl-ACP (n-C8:0ACP) + Diphosphate in the cytosol. Acyl-[acyl-carrier-protein] synthetase  (n-C8:0) (EC 6.2.1.), encoded by WP_011809422.1.
- H2O + Octanoyl-ACP (n-C8:0ACP) => Acyl carrier protein + H+ + Octanoate (n-C8:0) in the cytosol. Fatty-acyl-ACP hydrolase (EC 3.1.2.21), no gene assigned.
- H+ + NADPH + Trans-3-cis-9-palmitoleoyl-[acyl-carrier protein] => Cis-hexadec-9-enoyl-[acyl-carrier protein] (n-C16:1) + NADP+ in the cytosol. Enoyl-[acyl-carrier-protein] reductase (NADPH) (n-C16:1) (EC 1.3.1.10), encoded by WP_011811512.1.
- H+ + NADPH + Trans-Hexadec-2-enoyl-[acyl-carrier protein] => NADP+ + Palmitoyl-ACP (n-C16:0ACP) in the cytosol. Enoyl-[acyl-carrier-protein] reductase (NADPH) (n-C16:0) (EC 1.3.1.10), encoded by WP_011811512.1.
- H+ + NADPH + Trans-Tetradec-2-enoyl-[acyl-carrier protein] => Myristoyl-ACP (n-C14:0ACP) + NADP+ in the cytosol. Enoyl-[acyl-carrier-protein] reductase (NADPH) (n-C14:0) (EC 2.3.1.86), encoded by WP_011811512.1.
- H+ + NADPH + Trans-Dodec-2-enoyl-[acyl-carrier protein] => Dodecanoyl-ACP (n-C12:0ACP) + NADP+ in the cytosol. Enoyl-[acyl-carrier-protein] reductase (NADPH) (n-C12:0) (EC 2.3.1.86), encoded by WP_011811512.1.
- H+ + NADPH + Trans-Dec-2-enoyl-[acyl-carrier protein] => Decanoyl-ACP (n-C10:0ACP) + NADP+ in the cytosol. Enoyl-[acyl-carrier-protein] reductase (NADPH) (n-C10:0) (EC 2.3.1.86), encoded by WP_011811512.1.
- Trans-Dec-2-enoyl-[acyl-carrier protein] <=> Cis-dec-3-enoyl-[acyl-carrier protein] (n-C10:1) in the cytosol. Trans-2-decenoyl-ACP isomerase, encoded by WP_011809913.1.
- Cis-dec-3-enoyl-[acyl-carrier protein] (n-C10:1) + H+ + Malonyl-[acyl-carrier protein] => 3-oxo-cis-dodec-5-enoyl-[acyl-carrier protein] + Acyl carrier protein + CO2 in the cytosol. 3-oxoacyl-[acyl-carrier-protein] synthase (n-C12:1) (EC 2.3.1.41), encoded by WP_011809914.1 or WP_011810283.1 or WP_011810970.1.
- 3-oxo-cis-dodec-5-enoyl-[acyl-carrier protein] + H+ + NADPH => (R)-3-hydroxy-cis-dodec-5-enoyl-[acyl-carrier protein] + NADP+ in the cytosol. 3-oxoacyl-[acyl-carrier-protein] reductase (n-C12:1) (EC 1.1.1.100), encoded by WP_011810096.1 or WP_011810972.1 or WP_011811303.1 or WP_041950308.1.
- (R)-3-hydroxy-cis-dodec-5-enoyl-[acyl-carrier protein] => H2O + Trans-3-cis-5-dodecenoyl-[acyl-carrier protein] in the cytosol. 3-hydroxyacyl-[acyl-carrier-protein] dehydratase (n-C12:1) (EC 4.2.1.61), encoded by WP_011809217.1 or WP_011809913.1.
- H+ + NADH + Trans-3-cis-5-dodecenoyl-[acyl-carrier protein] => Cis-dodec-5-enoyl-[acyl-carrier protein] (n-C12:1) + NAD+ in the cytosol. Enoyl-[acyl-carrier-protein] reductase (NADH) (n-C12:1) (EC 1.3.1.9), encoded by WP_011811512.1 or WP_011811568.1.
- Cis-dodec-5-enoyl-[acyl-carrier protein] (n-C12:1) + H+ + Malonyl-[acyl-carrier protein] => 3-oxo-cis-myristol-7-eoyl-[acyl-carrier protein] + Acyl carrier protein + CO2 in the cytosol. 3-oxoacyl-[acyl-carrier-protein] synthase (n-C14:1) (EC 2.3.1.41), encoded by WP_011809914.1 or WP_011810283.1 or WP_011810970.1.
- 3-oxo-cis-myristol-7-eoyl-[acyl-carrier protein] + H+ + NADPH => (R)-3-hydroxy-cis-myristol-7-eoyl-[acyl-carrier protein] + NADP+ in the cytosol. 3-oxoacyl-[acyl-carrier-protein] reductase (n-C14:1) (EC 1.1.1.100), encoded by WP_011810096.1 or WP_011810972.1 or WP_011811303.1 or WP_041950308.1.
- (R)-3-hydroxy-cis-myristol-7-eoyl-[acyl-carrier protein] => H2O + Trans-3-cis-7-myristoleoyl-[acyl-carrier protein] in the cytosol. 3-hydroxyacyl-[acyl-carrier-protein] dehydratase (n-C14:1) (EC 4.2.1.61), encoded by WP_011809217.1 or WP_011809913.1.
- H+ + NADH + Trans-3-cis-7-myristoleoyl-[acyl-carrier protein] => NAD+ + Cis-tetradec-7-enoyl-[acyl-carrier protein] (n-C14:1) in the cytosol. Enoyl-[acyl-carrier-protein] reductase (NADH) (n-C14:1) (EC 1.3.1.9), encoded by WP_011811512.1 or WP_011811568.1.
- H+ + NADPH + Trans-3-cis-7-myristoleoyl-[acyl-carrier protein] => NADP+ + Cis-tetradec-7-enoyl-[acyl-carrier protein] (n-C14:1) in the cytosol. Enoyl-[acyl-carrier-protein] reductase (NADPH) (n-C14:1) (EC 1.3.1.10), encoded by WP_011811512.1.
- H+ + NADPH + Trans-3-cis-5-dodecenoyl-[acyl-carrier protein] => Cis-dodec-5-enoyl-[acyl-carrier protein] (n-C12:1) + NADP+ in the cytosol. Enoyl-[acyl-carrier-protein] reductase (NADPH) (n-C12:1) (EC 1.3.1.10), encoded by WP_011811512.1.
- H+ + NADPH + Trans-Oct-2-enoyl-[acyl-carrier protein] => NADP+ + Octanoyl-ACP (n-C8:0ACP) in the cytosol. Enoyl-[acyl-carrier-protein] reductase (NADPH) (n-C8:0) (EC 2.3.1.86), encoded by WP_011811512.1.
- H+ + NADPH + Trans-Hex-2-enoyl-[acyl-carrier protein] => Hexanoyl-ACP (n-C6:0ACP) + NADP+ in the cytosol. Enoyl-[acyl-carrier-protein] reductase (NADPH) (n-C6:0) (EC 2.3.1.86), encoded by WP_011811512.1.
- But-2-enoyl-[acyl-carrier protein] + H+ + NADPH => Butyryl-ACP (n-C4:0ACP) + NADP+ in the cytosol. Enoyl-[acyl-carrier-protein] reductase (NADPH) (n-C4:0) (EC 2.3.1.86), encoded by WP_011811512.1.
- 2 D-Alanine + ATP <=> ADP + D-Alanyl-D-alanine + H+ + Phosphate in the cytosol. D-alanine-D-alanine ligase (reversible) (EC 6.3.2.4), encoded by WP_011812254.1.
- D-Alanyl-D-alanine + ATP + UDP-N-acetylmuramoyl-L-alanyl-D-gamma-glutamyl-meso-2,6-diaminopimelate => ADP + H+ + Phosphate + UDP-N-acetylmuramoyl-L-alanyl-D-glutamyl-meso-2,6-diaminopimeloyl-D-alanyl-D-alanine in the cytosol. UDP-N-acetylmuramoyl-L-alanyl-D-glutamyl-meso-2,6-diaminopimeloyl-D-alanyl-D-alanine synthetase (EC 6.3.2.10), encoded by WP_086014404.1.
- Undecaprenyl phosphate + UDP-N-acetylmuramoyl-L-alanyl-D-glutamyl-meso-2,6-diaminopimeloyl-D-alanyl-D-alanine => Undecaprenyl-diphospho-N-acetylmuramoyl-L-alanyl-D-glutamyl-meso-2,6-diaminopimeloyl-D-alanyl-D-alanine + UMP in the cytosol. Phospho-N-acetylmuramoyl-pentapeptide-transferase (meso-2,6-diaminopimelate) (EC 2.7.8.13), encoded by WP_011812249.1.
- UDP-N-acetyl-D-glucosamine + Undecaprenyl-diphospho-N-acetylmuramoyl-L-alanyl-D-glutamyl-meso-2,6-diaminopimeloyl-D-alanyl-D-alanine => H+ + Undecaprenyl-diphospho-N-acetylmuramoyl-(N-acetylglucosamine)-L-ala-D-glu-meso-2,6-diaminopimeloyl-D-ala-D-ala + UDP in the cytosol. UDP-N-acetylglucosamine-N-acetylmuramyl-(pentapeptide)pyrophosphoryl-undecaprenol N-acetylglucosamine transferase (EC 2.4.1.227), encoded by WP_011812252.1.
- ATP [cytosol] + CoA [cytosol] + Decanoate (n-C10:0) [periplasm] + H+ [periplasm] => AMP [cytosol] + Decanoyl-CoA (n-C10:0CoA) [cytosol] + H+ [cytosol] + Diphosphate [cytosol]. Fatty-acid-CoA ligase (decanoate transport via vectoral Co-A coupling), encoded by WP_011808161.1 or WP_011809445.1 or WP_011809560.1 or WP_011809596.1 or WP_011810297.1 or WP_011811799.1.
- ATP [cytosol] + CoA [cytosol] + Dodecanoate (n-C12:0) [periplasm] + H+ [periplasm] => AMP [cytosol] + Dodecanoyl-CoA (n-C12:0CoA) [cytosol] + H+ [cytosol] + Diphosphate [cytosol]. Fatty-acid-CoA ligase (dodecanoate transport via vectoral Co-A coupling), encoded by WP_011808161.1 or WP_011809445.1 or WP_011809560.1 or WP_011809596.1 or WP_011810297.1 or WP_011811799.1.
- ATP [cytosol] + CoA [cytosol] + H+ [periplasm] + Tetradecanoate (n-C14:0) [periplasm] => AMP [cytosol] + H+ [cytosol] + Diphosphate [cytosol] + Tetradecanoyl-CoA (n-C14:0CoA) [cytosol]. Fatty-acid-CoA ligase (tetradecanoate transport via vectoral Co-A coupling), encoded by WP_011808161.1 or WP_011809445.1 or WP_011809560.1 or WP_011809596.1 or WP_011810297.1 or WP_011811799.1.
- ATP [cytosol] + CoA [cytosol] + H+ [periplasm] + Tetradecenoate (n-C14:1) [periplasm] => AMP [cytosol] + H+ [cytosol] + Diphosphate [cytosol] + Tetradecenoyl-CoA (n-C14:1CoA) [cytosol]. Fatty-acid-CoA ligase (tetradecenoate transport via vectoral Co-A coupling), encoded by WP_011808161.1 or WP_011809560.1 or WP_011809596.1 or WP_011810297.1 or WP_011811799.1.
- ATP [cytosol] + CoA [cytosol] + H+ [periplasm] + Hexadecanoate (n-C16:0) [periplasm] => AMP [cytosol] + H+ [cytosol] + Palmitoyl-CoA (n-C16:0CoA) [cytosol] + Diphosphate [cytosol]. Fatty-acid-CoA ligase (hexadecanoate transport via vectoral Co-A coupling), encoded by WP_011808161.1 or WP_011809445.1 or WP_011809560.1 or WP_011809596.1 or WP_011810297.1 or WP_011811799.1.
- ATP [cytosol] + CoA [cytosol] + H+ [periplasm] + Hexadecenoate (n-C16:1) [periplasm] => AMP [cytosol] + H+ [cytosol] + Hexadecenoyl-CoA (n-C16:1CoA) [cytosol] + Diphosphate [cytosol]. Fatty-acid-CoA ligase (hexadecenoate transport via vectoral Co-A coupling), encoded by WP_011808161.1 or WP_011809560.1 or WP_011809596.1 or WP_011810297.1 or WP_011811799.1.
- ATP [cytosol] + CoA [cytosol] + H+ [periplasm] + Octadecanoate (n-C18:0) [periplasm] => AMP [cytosol] + H+ [cytosol] + Diphosphate [cytosol] + Stearoyl-CoA (n-C18:0CoA) [cytosol]. Fatty-acid-CoA ligase (octadecanoate transport via vectoral Co-A coupling), encoded by WP_011808161.1 or WP_011809560.1 or WP_011809596.1 or WP_011810297.1 or WP_011811799.1.
- ATP [cytosol] + CoA [cytosol] + H+ [periplasm] + Octadecenoate (n-C18:1) [periplasm] => AMP [cytosol] + H+ [cytosol] + Octadecenoyl-CoA (n-C18:1CoA) [cytosol] + Diphosphate [cytosol]. Fatty-acid-CoA ligase (octadecenoate transport via vectoral Co-A coupling), encoded by WP_011808161.1 or WP_011809560.1 or WP_011809596.1 or WP_011810297.1 or WP_011811799.1.
- ATP [cytosol] + CoA [cytosol] + H+ [periplasm] + Hexanoate (n-C6:0) [periplasm] => AMP [cytosol] + H+ [cytosol] + Hexanoyl-CoA (n-C6:0CoA) [cytosol] + Diphosphate [cytosol]. Fatty-acid-CoA ligase (hexanoate transport via vectoral Co-A coupling), encoded by WP_011808161.1 or WP_011809445.1 or WP_011809560.1 or WP_011809596.1 or WP_011810297.1 or WP_011811799.1.
- ATP [cytosol] + CoA [cytosol] + H+ [periplasm] + Octanoate (n-C8:0) [periplasm] => AMP [cytosol] + H+ [cytosol] + Octanoyl-CoA (n-C8:0CoA) [cytosol] + Diphosphate [cytosol]. Fatty-acid-CoA ligase (octanoate transport via vectoral Co-A coupling), encoded by WP_011808161.1 or WP_011809445.1 or WP_011809560.1 or WP_011809596.1 or WP_011810297.1 or WP_011811799.1.
- H2O + Octanoyl-CoA (n-C8:0CoA) => CoA + H+ + Octanoate (n-C8:0) in the cytosol. Fatty-acid-CoA thioesterase (octanoate), no gene assigned.
- Acetyl-CoA + D-Glucosamine 1-phosphate => N-Acetyl-D-glucosamine 1-phosphate + CoA + H+ in the cytosol. Glucosamine-1-phosphate N-acetyltransferase (EC 2.3.1.157), encoded by WP_011812525.1 or WP_041949877.1.
- N-Acetyl-D-glucosamine 1-phosphate + H+ + UTP => Diphosphate + UDP-N-acetyl-D-glucosamine in the cytosol. UDP-N-acetylglucosamine diphosphorylase (EC 2.7.7.23), encoded by WP_011812525.1 or WP_041949877.1.
- Phosphoenolpyruvate + UDP-N-acetyl-D-glucosamine => Phosphate + UDP-N-acetyl-3-O-(1-carboxyvinyl)-D-glucosamine in the cytosol. UDP-N-acetylglucosamine 1-carboxyvinyltransferase (EC 2.5.1.7), encoded by WP_011812140.1.
- H+ + NADPH + UDP-N-acetyl-3-O-(1-carboxyvinyl)-D-glucosamine => NADP+ + UDP-N-acetylmuramate in the cytosol. UDP-N-acetylenolpyruvoylglucosamine reductase (EC 1.3.1.98), encoded by WP_011811176.1.
- L-Alanine + ATP + UDP-N-acetylmuramate => ADP + H+ + Phosphate + UDP-N-acetylmuramoyl-L-alanine in the cytosol. UDP-N-acetylmuramoyl-L-alanine synthetase (EC 6.3.2.8), encoded by WP_011812253.1.
- ATP + D-Glutamate + UDP-N-acetylmuramoyl-L-alanine => ADP + H+ + Phosphate + UDP-N-acetylmuramoyl-L-alanyl-D-glutamate in the cytosol. UDP-N-acetylmuramoyl-L-alanyl-D-glutamate synthetase (EC 6.3.2.9), encoded by WP_011812250.1.
- Meso-2,6-Diaminoheptanedioate + ATP + UDP-N-acetylmuramoyl-L-alanyl-D-glutamate => ADP + H+ + Phosphate + UDP-N-acetylmuramoyl-L-alanyl-D-gamma-glutamyl-meso-2,6-diaminopimelate in the cytosol. UDP-N-acetylmuramoyl-L-alanyl-D-glutamyl-meso-2,6-diaminopimelate synthetase (EC 6.3.2.13), encoded by WP_011812247.1.
- CTP + D-Glucose 1-phosphate + H+ <=> Diphosphate + CDP-glucose in the cytosol. Alpha-D-glucose cytidylyltransferase (EC 2.7.7.33), encoded by WP_011812108.1.
- CDP-glucose => H2O + CDP-4-dehydro-6-deoxy-D-glucose in the cytosol. CDP glucose 4 6 dehydratase (EC 4.2.1.45), no gene assigned.
- H+ + NADH + CDP-4-dehydro-6-deoxy-D-glucose => H2O + NAD+ + CDP-4-dehydro-3-6-dideoxy-D-glucose in the cytosol. CDP 4 dehydro 6 deoxyglucose reductase, no gene assigned.
- H+ + NADH + CDP-4-dehydro-3-6-dideoxy-D-glucose => NAD+ + CDP-abequose in the cytosol. CDP abequose synthase, no gene assigned.
- CDP-abequose + Undecaprenyl diphosphate galactose-rhamnose-mannose => CDP + H+ + Undecaprenyl diphosphate galactose-rhamnose-mannose-abequose in the cytosol. Abequosyl transferase, no gene assigned.
- Acetyl-CoA + Undecaprenyl diphosphate galactose-rhamnose-mannose-abequose => CoA + Undecaprenyl diphosphate galactose-rhamnose-mannose-abequose-acetyl in the cytosol. O-antigen Acetyl-Transferase, no gene assigned.
- DTTP + D-Glucose 1-phosphate + H+ => DTDPglucose + Diphosphate in the cytosol. Glucose-1-phosphate thymidylyltransferase (EC 2.7.7.24), encoded by WP_011808470.1 or WP_011808492.1 or WP_011812108.1.
- DTDPglucose => DTDP-4-dehydro-6-deoxy-D-glucose + H2O in the cytosol. DTDPglucose 4,6-dehydratase (EC 4.2.1.46), encoded by WP_011808469.1 or WP_011808494.1 or WP_011812527.1.
- DTDP-4-dehydro-6-deoxy-D-glucose => DTDP-4-dehydro-6-deoxy-L-mannose in the cytosol. DTDP-4-dehydrorhamnose 3,5-epimerase (EC 5.1.3.13), encoded by WP_011808491.1 or WP_011812106.1.
- DTDP-4-dehydro-6-deoxy-L-mannose + H+ + NADPH => DTDP-L-rhamnose + NADP+ in the cytosol. DTDP-4-dehydrorhamnose reductase (EC 1.1.1.133), encoded by WP_011808493.1.
- DTDP-L-rhamnose + Undecaprenyl diphosphate galactose => DTDP + H+ + Undecaprenyl diphosphate galactose-rhamnose in the cytosol. Rhamnosyl transferase, no gene assigned.
- GDP-D-mannose + Undecaprenyl diphosphate galactose-rhamnose => GDP + H+ + Undecaprenyl diphosphate galactose-rhamnose-mannose in the cytosol. Mannosyl transferase, no gene assigned.
- D-Glucose 1-phosphate + H+ + UTP => Diphosphate + UDPglucose in the cytosol. UTP-glucose-1-phosphate uridylyltransferase (irreversible) (EC 2.7.7.9), encoded by WP_011808822.1.
- D-Fructose 6-phosphate + L-Glutamine => D-Glucosamine 6-phosphate + L-Glutamate in the cytosol. Glutamine-fructose-6-phosphate transaminase (EC 2.6.1.16), encoded by WP_011810498.1.
- D-Glucosamine 1-phosphate <=> D-Glucosamine 6-phosphate in the cytosol. Phosphoglucosamine mutase (EC 5.4.2.10), encoded by WP_011808020.1.
- D-Glutamate <=> L-Glutamate in the cytosol. Glutamate racemase (EC 5.1.1.3), encoded by WP_011810935.1.
- GDP + H+ + D-Mannose 1-phosphate => GDP-D-mannose + Phosphate in the cytosol. Mannose-1-phosphate guanylyltransferase (GDP) (EC 2.7.7.22), encoded by WP_011812525.1.
- H2O + 1D-myo-Inositol 1-phosphate => Myo-Inositol + Phosphate in the cytosol. Myo-inositol 1-phosphatase (EC 3.1.3.25), encoded by WP_011811940.1.
- H2O + Undecaprenyl diphosphate => H+ + Phosphate + Undecaprenyl phosphate in the cytosol. Undecaprenyl-diphosphatase, encoded by WP_011810040.1.
- 2 H+ + Undecaprenyl phosphate + UDPgalactose => UMP + Undecaprenyl diphosphate galactose in the cytosol. Undecaprenol-phosphate galactosephosphotransferase, no gene assigned.

Subsystem: Cell Envelope Biosynthesis